XMP biosynthesis via salvage pathway in Photobacterium lutimaris

Class: Purine metabolism. Proteins placed by automatic annotation (unreviewed entries).

Sub-pathway: XMP from xanthine
Step 1 of 1: xanthine phosphoribosyltransferase (EC 2.4.2.22); hypoxanthine phosphoribosyltransferase (EC 2.4.2.8). Genes: gpt (C9I99_19955, A0A2T3IUN0)
  XMP + diphosphate = xanthine + 5-phospho-alpha-D-ribose 1-diphosphate [RHEA:10800]
  IMP + diphosphate = hypoxanthine + 5-phospho-alpha-D-ribose 1-diphosphate [RHEA:17973]
  GMP + diphosphate = guanine + 5-phospho-alpha-D-ribose 1-diphosphate [RHEA:25424]
